Gluconeogenesis in Aspergillus ibericus CBS 121593

Class: Carbohydrate biosynthesis. Proteins placed by automatic annotation (unreviewed entries).

Member: pyruvate, water dikinase (EC 2.7.9.2). Genes: BO80DRAFT_442136 (A0A395HAG9)
  pyruvate + ATP + H2O = phosphoenolpyruvate + AMP + phosphate + 2 H(+) [RHEA:11364]
Member: triose-phosphate isomerase (EC 5.3.1.1). Genes: BO80DRAFT_275313 (A0A395GIG5), BO80DRAFT_140238 (A0A395GUB2)
  D-glyceraldehyde 3-phosphate = dihydroxyacetone phosphate [RHEA:18585]
Member: phosphoenolpyruvate carboxykinase (ATP) (EC 4.1.1.49). Genes: BO80DRAFT_363391 (A0A395GR84)
  oxaloacetate + ATP = phosphoenolpyruvate + ADP + CO2 [RHEA:18617]
Member: pyruvate carboxylase (EC 6.4.1.1). Genes: BO80DRAFT_421072 (A0A395HDF9)
  hydrogencarbonate + pyruvate + ATP = oxaloacetate + ADP + phosphate + H(+) [RHEA:20844]
